One subsystem of ecModel_batch_improved (Yeast-Species-GEMs, ec_Lachancea_fermentati_GEM), a genome-scale metabolic model of Lachancea fermentati: 14 reactions and 13 genes.

1. glutamyl-tRNA synthetase, EC 6.1.1.17
   ATP + L-glutamate + tRNA(Glu) → AMP + diphosphate + Glu-tRNA(Glu)  (cytoplasm)
   Genes: A0A1G4MGI7_LACFM

2. glutamyl-tRNA synthetase, EC 6.1.1.17
   ATP + L-glutamate + tRNA(Glu) → AMP + diphosphate + Glu-tRNA(Glu)  (mitochondrion)
   Genes: A0A1G4MBX2_LACFM

3. 5-aminolevulinate synthase (No1)
   H+ [mitochondrion] + L-glycine [mitochondrion] + succinyl-CoA [mitochondrion] + 0.00042215 prot_A0A1G4MJK8 [cytoplasm] → 5-aminolevulinate [mitochondrion] + carbon dioxide [mitochondrion] + coenzyme A [mitochondrion]
   Genes: A0A1G4MJK8_LACFM

4. porphobilinogen synthase (No1)
   2 5-aminolevulinate + 1.7253e-05 prot_A0A1G4MAT2 → H+ + 2 H2O + porphobilinogen  (cytoplasm)
   Genes: A0A1G4MAT2_LACFM

5. hydroxymethylbilane synthase, EC 2.5.1.61
   H2O + 4 porphobilinogen → 4 ammonium + preuroporphyrinogen  (cytoplasm)
   Genes: A0A1G4MJI6_LACFM

6. uroporphyrinogen-III synthase, EC 4.2.1.75
   preuroporphyrinogen → H2O + uroporphyrinogen III  (cytoplasm)
   Genes: A0A1G4MDG3_LACFM

7. uroporphyrinogen methyltransferase, EC 2.1.1.107
   2 S-adenosyl-L-methionine + uroporphyrinogen III → H+ + precorrin-2 + 2 S-adenosyl-L-homocysteine  (cytoplasm)
   Genes: A0A1G4ME89_LACFM

8. sirohydrochlorin dehydrogenase, EC 1.3.1.76, 4.99.1.4
   NAD + precorrin-2 → H+ + NADH + sirohydrochlorin  (cytoplasm)
   Genes: A0A1G4M9P4_LACFM

9. sirohydrochlorin ferrochetalase, EC 1.3.1.76, 4.99.1.4
   iron(2+) + sirohydrochlorin → 3 H+ + siroheme  (cytoplasm)
   Genes: A0A1G4M9P4_LACFM

10. uroporphyrinogen decarboxylase (uroporphyrinogen III) (No1)
   4 H+ + uroporphyrinogen III + 0.00087627 prot_A0A1G4MCQ2 → 4 carbon dioxide + coproporphyrinogen III  (cytoplasm)
   Genes: A0A1G4MCQ2_LACFM

11. coproporphyrinogen oxidase (O2 required), EC 1.3.3.3
   coproporphyrinogen III + 2 H+ + oxygen → 2 carbon dioxide + 2 H2O + protoporphyrinogen  (cytoplasm)
   Genes: A0A1G4MCW8_LACFM

12. protoporphyrinogen oxidase (No1)
   3 oxygen [mitochondrion] + 2 protoporphyrinogen [mitochondrion] + 4.6296e-05 prot_A0A1G4MF70 [cytoplasm] → 6 H2O [mitochondrion] + 2 protoporphyrin [mitochondrion]
   Genes: A0A1G4MF70_LACFM

13. ferrochelatase (No1)
   iron(2+) [mitochondrion] + protoporphyrin [mitochondrion] + 0.00092593 prot_A0A1G4M9T0 [cytoplasm] → ferroheme b [mitochondrion] + 2 H+ [mitochondrion]
   Genes: A0A1G4M9T0_LACFM

14. Heme O synthase (No1)
   farnesyl diphosphate [mitochondrion] + ferroheme b [mitochondrion] + H2O [mitochondrion] + 8.4175e-05 prot_A0A1G4MHF5 [cytoplasm] → diphosphate [mitochondrion] + heme o [mitochondrion]
   Genes: A0A1G4MHF5_LACFM

Genes: A0A1G4MCW8_LACFM, A0A1G4MGI7_LACFM, A0A1G4MBX2_LACFM, A0A1G4MJI6_LACFM, A0A1G4M9P4_LACFM, A0A1G4ME89_LACFM, A0A1G4MDG3_LACFM, A0A1G4MJK8_LACFM, A0A1G4M9T0_LACFM, A0A1G4MHF5_LACFM, A0A1G4MAT2_LACFM, A0A1G4MF70_LACFM, A0A1G4MCQ2_LACFM

Subsystem: Porphyrin and chlorophyll metabolism